Monobactam biosynthesis - Veillonella rodentium
KEGG pathway vrm00261
Organism: Veillonella rodentium (Prokaryotes > Bacteria > other Bacillota > Veillonella)
Genes are placed on KEGG's reference pathway by orthology. The organism may not use every step.
Class: Metabolism > Biosynthesis of other secondary metabolites

Monobactams are beta-lactam antibiotics containing a monocyclic beta-lactam nucleus, which is structurally different from penicillin and cephalosporin core structures with another fused ring. This diagram shows biosynthesis of nocardicin A, a naturally occurring monobactam, via the pentapeptide formed by condensation of L-4-hydroxyphenylglycine (L-pHPG), L-arginine and L-serine. Other naturally occurring monobactams are also shown but the biosynthetic pathway is not yet fully characterized. Sulfazecin and other 3-aminomonobactamic acid derivatives are derived from serine or threonine, and tabtoxinine-beta-lactam is a phytotoxin. Aztreonam, a synthetic monobactam originally isolated as SQ 26,180 from Chromobacterium violaceum, is the first clinically used monobactam.

## Reactions
- L-Aspartate => 4-Phospho-L-aspartate. ATP + L-Aspartate <=> ADP + 4-Phospho-L-aspartate (R00480, EC 2.7.2.4). Catalysed by aspartate kinase: lysC (44547418_01195).
- Sulfate => Adenylyl sulfate. ATP + Sulfate <=> Diphosphate + Adenylyl sulfate (R00529, EC 2.7.7.4). Catalysed by sulfate adenylyltransferase subunit 1: cysN (44547418_00334); sulfate adenylyltransferase subunit 2: cysD (44547418_00333).
- Pyruvate + L-Aspartate 4-semialdehyde => (2S,4S)-4-Hydroxy-2,3,4,5-tetrahydrodipicolinate. L-Aspartate 4-semialdehyde + Pyruvate <=> (2S,4S)-4-Hydroxy-2,3,4,5-tetrahydrodipicolinate + H2O (R10147, EC 4.3.3.7). Catalysed by 4-hydroxy-tetrahydrodipicolinate synthase: dapA (44547418_00948).
- (2S,4S)-4-Hydroxy-2,3,4,5-tetrahydrodipicolinate => 2,3,4,5-Tetrahydrodipicolinate. 2,3,4,5-Tetrahydrodipicolinate + NAD+ + H2O <=> (2S,4S)-4-Hydroxy-2,3,4,5-tetrahydrodipicolinate + NADH + H+ (R04198, EC 1.17.1.8). Catalysed by 4-hydroxy-tetrahydrodipicolinate reductase: dapB (44547418_00946).
- (2S,4S)-4-Hydroxy-2,3,4,5-tetrahydrodipicolinate => 2,3,4,5-Tetrahydrodipicolinate. 2,3,4,5-Tetrahydrodipicolinate + NADP+ + H2O <=> (2S,4S)-4-Hydroxy-2,3,4,5-tetrahydrodipicolinate + NADPH + H+ (R04199, EC 1.17.1.8). Catalysed by 4-hydroxy-tetrahydrodipicolinate reductase: dapB.

## Other genes on the map
- asd (44547418_00947): Aspartate-semialdehyde dehydrogenase [K00133; EC 1.2.1.11]

## Compounds on the reference map, across all species
S-Adenosyl-L-methionine; Pyruvate; L-Aspartate; Sulfate; L-Arginine; L-Serine; L-Tyrosine; L-Threonine; Adenylyl sulfate; L-Aspartate 4-semialdehyde; Isonocardicin A; 3-(4-Hydroxyphenyl)pyruvate; Nocardicin E; Nocardicin A; 4-Phospho-L-aspartate; (S)-4-Hydroxymandelate; 4-Hydroxyphenylglyoxylate; 2,3,4,5-Tetrahydrodipicolinate; N-Acetyl-L-2-amino-6-oxopimelate; L-4-Hydroxyphenylglycine; SQ 26180; Nocardicin C; Isonocardicin C; Nocardicin G; (2S,4S)-4-Hydroxy-2,3,4,5-tetrahydrodipicolinate; C20911; C20912; C20913; C20914; C20915; C20916; Tabtoxin; Tabtoxinine-beta-lactam; Isotabtoxin; Tabtoxinine-delta-lactam; N1-Acetyl-tabtoxinine-beta-lactam; Sulfazecin; MM 42842; 3alpha-Hydroxy-3-aminoacylmonobactamic acid

## Related pathways
- Alanine, aspartate and glutamate metabolism; Glycine, serine and threonine metabolism; Lysine biosynthesis; Phenylalanine, tyrosine and tryptophan biosynthesis
